Pathway: Biosynthesis of various alkaloids - Burkholderia sola
KEGG pathway bsoa00996
Organism: Burkholderia sola (Prokaryotes > Bacteria > Betaproteobacteria > Burkholderia)
The steps and any description are KEGG's general ones. This genome's genes are matched to them by orthology.
Only part of this genome's gene assignments is listed here.
Class: Metabolism > Biosynthesis of other secondary metabolites

## Reactions
* Feruloyl-CoA => 4-Hydroxy-3-methoxyphenyl-beta-hydroxypropanoyl-CoA. Feruloyl-CoA + H2O <=> 4-Hydroxy-3-methoxyphenyl-beta-hydroxypropanoyl-CoA (R05772, EC 4.1.2.61). Catalysed by feruloyl-CoA hydratase/lyase: ACVQKU_20005.
* 4-Hydroxy-3-methoxyphenyl-beta-hydroxypropanoyl-CoA <=> 4-Hydroxy-3-methoxy-benzaldehyde + Acetyl-CoA (R05773, EC 4.1.2.61). Catalysed by feruloyl-CoA hydratase/lyase: ACVQKU_20005.
